2588991.3 (emmamglass/ProbioticsAndWomensHealth): Glycerolipid metabolism
Organism: Streptococcus symci
4 reactions and 5 genes.
The model file names no subsystems; reactions are grouped by the subsystem or pathway that their identifiers have in BiGG, VMH, KEGG or MetaCyc, so a group may be only a fragment of its pathway.
The model names genes by KEGG entries, such as salj:SMD11_0769. These are probably homologs, not this organism's own genes.

1. Acyl-Coa:1,2-Diacyl-Sn-Glycerol O-Acyltransferase (rxn06145_c), EC 2.3.1.20
   Triglyceride + CoA <-> Acyl-CoA + 1,2-Diacyl-sn-glycerol  (cytosol)
   Genes: salj:SMD11_0769

2. ATP:1,2-diacylglycerol 3-phosphotransferase (rxn06139_c), EC 2.7.1.107
   1,2-Diacyl-sn-glycerol + ATP <-> 1,2-diacyl-sn-glycerol 3-phosphate + ADP + H+  (cytosol)
   Genes: jeo:JMA_07860 or apr:Apre_0330

3. Sn-Glycerol-3-Phosphate Phosphohydrolase (rxn00610_c), EC 3.1.3.21
   Glycerol-3-phosphate + H2O -> Glycerol + Phosphate  (cytosol)
   Genes: vig:BKP57_15180

4. ATP:glycerol 3-phosphotransferase (rxn00615_c), EC 2.7.1.30
   ATP + Glycerol <-> ADP + H+ + Glycerol-3-phosphate  (cytosol)
   Genes: sgw:D7D53_09370